Bacillus subtilis subsp. subtilis NBRC 13719

Carbohydrate-active enzymes of this genome, by CAZy family (locus or protein name [GenBank protein]).
Taxonomy ID: 135461
Lineage: cellular organisms; Bacteria; Bacillati; Bacillota; Bacilli; Caryophanales; Bacillaceae; Bacillus; Bacillus subtilis group; Bacillus subtilis
Glycoside Hydrolases (GH) in 54 proteins; GlycosylTransferases (GT) in 45 proteins; Polysaccharide Lyases (PL) in 7 proteins; Carbohydrate Esterases (CE) in 11 proteins; Carbohydrate-Binding Modules (CBM) in 28 proteins

GH1 (4): NBRC13719_41320 (BglA) [BBK74787.1]; NBRC13719_05930 (GmuD) [BBK71248.1]; NBRC13719_40450 (BglH) [BBK74700.1]; NBRC13719_03390 (BglC) [BBK70994.1]
GH3 (1): NBRC13719_01650 (NagZ) [BBK70820.1]
GH4 (4): NBRC13719_07320 (LplD) [BBK71387.1]; NBRC13719_39730 (LicH) [BBK74628.1]; NBRC13719_08350 (GlvA) [BBK71490.1]; NBRC13719_31260 (MelA) [BBK73781.1]
GH5+CBM3 (1): NBRC13719_18610 (EglS) [BBK72516.1]
GH11 (1): NBRC13719_19380 (XynA) [BBK72593.1]
GH13 (4): NBRC13719_02810 (YcdG) [BBK70936.1]; NBRC13719_07980 (TreA) [BBK71453.1]; NBRC13719_32270 (YugT) [BBK73882.1]; NBRC13719_35640 (MalL) [BBK74219.1]
GH13+CBM26 (1): NBRC13719_03010 (AmyE) [BBK70956.1]
GH16 (1): NBRC13719_40250 (BglS) [BBK74680.1]
GH18 (3): NBRC13719_14120 (YkvQ) (fragment) [BBK72067.1]; NBRC13719_35110 (YvbX) [BBK74166.1]; NBRC13719_14130 (YkzR) (fragment) [BBK72068.1]
GH23 (4): NBRC13719_19730 (YocA) [BBK72628.1]; NBRC13719_11710 [BBK71826.1]; NBRC13719_22070 (YomI) [BBK72862.1]; NBRC13719_05020 (YddH) [BBK71157.1]
GH25+CBM50+CBM50 (1): NBRC13719_43110 [BBK74966.1]
GH26 (1): NBRC13719_05970 (GmuG) [BBK71252.1]
GH30 (1): NBRC13719_18630 (XynC) [BBK72518.1]
GH32 (2): NBRC13719_39190 (SacA) [BBK74574.1]; NBRC13719_35540 (LevB) [BBK74209.1]
GH32+CBM66 (1): NBRC13719_27940 (SacC) [BBK73449.1]
GH42 (2): NBRC13719_35220 (GanA) [BBK74177.1]; NBRC13719_07270 (YesZ) [BBK71382.1]
GH43 (2): NBRC13719_40520 (Abn2) [BBK74707.1]; NBRC13719_29770 (AbnA) [BBK73632.1]
GH43+CBM6 (1): NBRC13719_18640 (XynD) [BBK72519.1]
GH43+CBM91 (1): NBRC13719_17990 (XynB) [BBK72454.1]
GH46 (1): NBRC13719_27790 (CsN) [BBK73434.1]
GH51 (2): NBRC13719_29680 (AbfA) [BBK73623.1]; NBRC13719_29450 (Abf2) [BBK73600.1]
GH53 (1): NBRC13719_35210 (GanB) [BBK74176.1]
GH65 (1): NBRC13719_35650 (MdxK) [BBK74220.1]
GH68 (1): NBRC13719_35530 (SacB) [BBK74208.1]
GH73 (2): NBRC13719_36890 (LytD) [BBK74344.1]; NBRC13719_32080 (LytG) [BBK73863.1]
GH105 (2): NBRC13719_07190 (YesR) [BBK71374.1]; NBRC13719_31090 (YteR) [BBK73764.1]
GH126 (1): NBRC13719_04280 (YdaJ) [BBK71083.1]
GH171 (1): NBRC13719_01640 (YbbC) [BBK70819.1]
GHnc (1): NBRC13719_43020 [BBK74957.1]
GT1 (3): NBRC13719_12420 (YjiC) [BBK71897.1]; NBRC13719_20040 (YojK) [BBK72659.1]; NBRC13719_05810 (YdhE) [BBK71236.1]
GT2 (15): NBRC13719_35380 (EpsH) [BBK74193.1]; NBRC13719_13170 (YkcC) [BBK71972.1]; NBRC13719_08760 (CsbB) [BBK71531.1]; NBRC13719_22180 (SunS) [BBK72873.1]; NBRC13719_04310 (YdaM) [BBK71086.1]; NBRC13719_36780 (GgaA) [BBK74333.1]; NBRC13719_39060 (SpsA) [BBK74561.1]; NBRC13719_13690 (YkoT) [BBK72024.1]; NBRC13719_35360 (EpsJ) [BBK74191.1]; NBRC13719_20430 (CgeD) [BBK72698.1]; NBRC13719_36640 (TuaG) [BBK74319.1]; NBRC13719_07500 (YfnE) [BBK71405.1]; NBRC13719_39130 (YwdF) [BBK74568.1]; NBRC13719_36770 (GgaB) [BBK74332.1]; NBRC13719_35410 (EpsE) [BBK74196.1]
GT4 (9): NBRC13719_35420 (EpsD) [BBK74197.1]; NBRC13719_36630 (TuaH) [BBK74318.1]; NBRC13719_35400 (EpsF) [BBK74195.1]; NBRC13719_25680 (YqgM) [BBK73223.1]; NBRC13719_31870 (CotsA) [BBK73842.1]; NBRC13719_31840 (YtcC) [BBK73839.1]; NBRC13719_36840 (TagE) [BBK74339.1]; NBRC13719_23200 (BshA) [BBK72975.1]; NBRC13719_36680 (TuaC) [BBK74323.1]
GT5 (1): NBRC13719_31910 (GlgA) [BBK73846.1]
GT8 (1): NBRC13719_39600 (GspA) [BBK74615.1]
GT26 (1): NBRC13719_36860 (TagA) [BBK74341.1]
GT28 (3): NBRC13719_22670 (UgtP) [BBK72922.1]; NBRC13719_13650 (YkoN) [BBK72020.1]; NBRC13719_15630 (MurG) [BBK72218.1]
GT35 (1): NBRC13719_31900 (GlgP) [BBK73845.1]
GT51 (4): NBRC13719_38660 (PbpG) [BBK74521.1]; NBRC13719_23060 (PonA) [BBK72961.1]; NBRC13719_32500 (PbpD) [BBK73905.1]; NBRC13719_10240 (PbpF) [BBK71679.1]
GT119 (3): NBRC13719_39270 (RodA) [BBK74582.1]; NBRC13719_15620 (SpovE) [BBK72217.1]; NBRC13719_15260 (FtsW) [BBK72181.1]
GT122 (1): NBRC13719_35390 (EpsG) [BBK74194.1]
GTnc (3): NBRC13719_07510 (YfnD) [BBK71406.1]; NBRC13719_39000 (SpsG) [BBK74555.1]; NBRC13719_07490 (YfnF) [BBK71404.1]
PL1 (2): NBRC13719_19170 (PelB) [BBK72572.1]; NBRC13719_07750 (PeL) [BBK71430.1]
PL3 (1): NBRC13719_36040 (PelC) [BBK74259.1]
PL9 (1): NBRC13719_37580 (YwoF) [BBK74413.1]
PL11 (2): NBRC13719_07250 (YesX) [BBK71380.1]; NBRC13719_07240 (YesW) [BBK71379.1]
PL26 (1): NBRC13719_07280 (YetA) [BBK71383.1]
CE4 (5): NBRC13719_12300 (PdaC) [BBK71885.1]; NBRC13719_01550 (PdaB) [BBK70810.1]; NBRC13719_09810 (YheN) [BBK71636.1]; NBRC13719_17110 (YlxY) [BBK72366.1]; NBRC13719_08140 (PdaA) [BBK71469.1]
CE7 (1): NBRC13719_03150 (CaH) [BBK70970.1]
CE9 (1): NBRC13719_36100 (NagA) [BBK74265.1]
CE12 (3): NBRC13719_07210 (RhgT) [BBK71376.1]; NBRC13719_40300 (YxiM) [BBK74685.1]; NBRC13719_07260 (YesY) [BBK71381.1]
CE14 (1): NBRC13719_23210 (Bshb1) [BBK72976.1]
CBM34+GH13 (1): NBRC13719_35700 (BbmA) [BBK74225.1]
CBM48+GH13 (1): NBRC13719_31940 (GlgB) [BBK73849.1]
CBM50 (11): NBRC13719_26830 (YqbP) [BBK73338.1]; NBRC13719_12950 (XkdP) [BBK71950.1]; NBRC13719_23750 (YpbE) [BBK73030.1]; NBRC13719_14420 (YkuD) [BBK72097.1]; NBRC13719_29060 (SpoviD) [BBK73561.1]; NBRC13719_14100 (YkvP) [BBK72065.1]; NBRC13719_12670 (XlyB) [BBK71922.1]; NBRC13719_42830 [BBK74938.1]; NBRC13719_13080 (XlyA) [BBK71963.1]; NBRC13719_14110 (YkzQ) [BBK72066.1]; NBRC13719_28780 (SafA) [BBK73533.1]
CBM50+CBM50 (1): NBRC13719_19810 (YocH) [BBK72636.1]
CBM50+CBM50+CBM50 (1): NBRC13719_09580 (LytE) [BBK71613.1]
CBM50+CBM50+CBM50+CBM50 (1): NBRC13719_20030 (CwlS) [BBK72658.1]
CBM50+CBM50+CBM50+CBM50+CBM50 (1): NBRC13719_09530 (LytF) [BBK71608.1]
CBM50+CBM50+GH18 (2): NBRC13719_05800 (YdhD) [BBK71235.1]; NBRC13719_00160 (YaaH) [BBK70671.1]
CBM63 (1): NBRC13719_19150 (YoaJ) [BBK72570.1]
CBM68+CBM48+GH13 (1): NBRC13719_30900 (AmyX) [BBK73745.1]